Corynebacterium pseudotuberculosis PAT10
========================================

Carbohydrate-active enzymes of this genome, by CAZy family (locus or protein name [GenBank protein]).
Taxonomy ID: 935298
Lineage: cellular organisms; Bacteria; Bacillati; Actinomycetota; Actinomycetes; Mycobacteriales; Corynebacteriaceae; Corynebacterium; Corynebacterium pseudotuberculosis
Glycoside Hydrolases (GH) in 18 proteins; GlycosylTransferases (GT) in 24 proteins; Carbohydrate Esterases (CE) in 5 proteins; Carbohydrate-Binding Modules (CBM) in 3 proteins

GH3 (1): CpPAT10_1941 (NagA) [AEK93250.1]
GH13 (2): CpPAT10_0855 (GlgE) [AEK92187.1]; CpPAT10_0047 (MalL) [AEK91395.1]
GH15 (1): CpPAT10_2034 [AEK93340.1]
GH18 (1): CpPAT10_1896 [AEK93213.1]
GH25 (1): CpPAT10_0066 [AEK91414.1]
GH32 (1): CpPAT10_0784 (ScrB) [AEK92117.1]
GH33 (1): CpPAT10_0391 (NanH) [AEK91723.1]
GH76 (1): CpPAT10_1865 [AEK93182.1]
GH77 (1): CpPAT10_1534 (MalQ) [AEK92864.1]
GH183 (1): CpPAT10_0196 [AEK91536.1]
GHnc (4): CpPAT10_0681 (RpfB) [AEK92015.1]; CpPAT10_0711 (LpqU) [AEK92045.1]; CpPAT10_0595 [AEK91927.1]; CpPAT10_0616 [AEK91949.1]
GT2 (4): CpPAT10_0504 (WbbL) [AEK91835.1]; CpPAT10_1968 (Glft1) [AEK93275.1]; CpPAT10_0108 (Glft1) [AEK91457.1]; CpPAT10_1015 (Ppm1) [AEK92350.1]
GT4 (6): CpPAT10_1414 (PimB) [AEK92747.1]; CpPAT10_0786 (GlgA) [AEK92119.1]; CpPAT10_0262 (MshA) [AEK91597.1]; CpPAT10_1180 (PimA) [AEK92520.1]; CpPAT10_0306 (fragment) [AEK91639.1]; CpPAT10_1946 [AEK93255.1]
GT20 (1): CpPAT10_1753 (OtsA) [AEK93075.1]
GT28 (1): CpPAT10_1390 (MurG) [AEK92722.1]
GT35 (1): CpPAT10_1343 (GlgP) [AEK92676.1]
GT39 (1): CpPAT10_0674 [AEK92008.1]
GT51 (2): CpPAT10_2041 (Pbp1A) [AEK93348.1]; CpPAT10_0206 (PbpB) [AEK91541.1]
GT53 (1): CpPAT10_0099 (EmbC) [AEK91448.1]
GT81 (1): CpPAT10_0781 [AEK92113.1]
GT85 (1): CpPAT10_0100 (AftA) [AEK91449.1]
GT87 (2): CpPAT10_1820 [AEK93140.1]; CpPAT10_2008 [AEK93313.1]
GT89 (1): CpPAT10_1965 [AEK93272.1]
GT119 (2): CpPAT10_1391 (Ftsw1) [AEK92723.1]; CpPAT10_0036 (FtsW) [AEK91384.1]
CE1 (2): CpPAT10_1962 (CmtC) [AEK93269.1]; CpPAT10_1964 (CmtB) [AEK93271.1]
CE9 (1): CpPAT10_2064 (Naga1) [AEK93373.1]
CE14 (2): CpPAT10_0768 (MshB) [AEK92100.1]; CpPAT10_0721 (McA) [AEK92055.1]
CBM48+GH13 (3): CpPAT10_0854 (GlgB) [AEK92186.1]; CpPAT10_1363 (GlgX) [AEK92696.1]; CpPAT10_0702 (PulA) [AEK92035.1]